Organism: Chara braunii
Source: MapMan bin assignment (PLAZA 5.0)

Genes assigned to this bin (1):
- CBR_g12752

MapMan bin: Protein homeostasis > ubiquitin-proteasome system > 26S proteasome > 19S regulatory particle > non-ATPase components > regulatory component RPN9
Identifier: 19.2.5.2.2.8
Parent bin: Protein homeostasis > ubiquitin-proteasome system > 26S proteasome > 19S regulatory particle > non-ATPase components
